Bacillus safensis JJ1244
========================

Carbohydrate-active enzymes of this genome, by CAZy family (locus or protein name [GenBank protein]).
Taxonomy ID: 561879
Lineage: cellular organisms; Bacteria; Bacillati; Bacillota; Bacilli; Caryophanales; Bacillaceae; Bacillus
Glycoside Hydrolases (GH) in 37 proteins; GlycosylTransferases (GT) in 34 proteins; Polysaccharide Lyases (PL) in 2 proteins; Carbohydrate Esterases (CE) in 13 proteins; Carbohydrate-Binding Modules (CBM) in 14 proteins

GH1 (7): AB0R77_18155 [XCT17331.1]; AB0R77_18655 (BglA) [XCT19404.1]; AB0R77_18560 [XCT17408.1]; AB0R77_01385 [XCT17734.1]; AB0R77_18255 [XCT17350.1]; AB0R77_11230 [XCT16063.1]; AB0R77_09320 [XCT19187.1]
GH3 (1): AB0R77_01005 [XCT17665.1]
GH4 (4): AB0R77_09365 [XCT19196.1]; AB0R77_03420 [XCT18099.1]; AB0R77_17980 [XCT17297.1]; AB0R77_03390 [XCT18093.1]
GH5 (1): AB0R77_07960 [XCT18932.1]
GH9+CBM3 (1): AB0R77_07945 [XCT18929.1]
GH10 (1): AB0R77_07955 [XCT18931.1]
GH11 (1): AB0R77_09765 [XCT15787.1]
GH13 (1): AB0R77_03730 (TreC) [XCT18159.1]
GH16 (1): AB0R77_02695 [XCT17973.1]
GH23 (2): AB0R77_09855 [XCT15804.1]; AB0R77_05600 [XCT18494.1]
GH28 (1): AB0R77_15600 [XCT16846.1]
GH30 (1): AB0R77_09350 [XCT19193.1]
GH32 (1): AB0R77_17725 [XCT17249.1]
GH33 (1): AB0R77_15565 [XCT16839.1]
GH38 (1): AB0R77_01410 (MngB) [XCT17739.1]
GH42 (1): AB0R77_18480 [XCT17392.1]
GH43+CBM6 (1): AB0R77_09355 [XCT19194.1]
GH43+CBM91 (1): AB0R77_09785 [XCT15791.1]
GH48 (1): AB0R77_07950 [XCT18930.1]
GH51 (1): AB0R77_13180 [XCT16419.1]
GH53 (1): AB0R77_18475 [XCT17391.1]
GH73 (1): AB0R77_16735 [XCT17062.1]
GH105 (1): AB0R77_13920 [XCT16561.1]
GH126 (1): AB0R77_02360 [XCT17914.1]
GH171 (1): AB0R77_01000 [XCT17664.1]
GHnc (1): AB0R77_14505 [XCT16649.1]
GT1 (1): AB0R77_16135 [XCT16946.1]
GT2 (13): AB0R77_03475 [XCT18110.1]; AB0R77_10105 [XCT15852.1]; AB0R77_03540 [XCT18122.1]; AB0R77_02375 [XCT17917.1]; AB0R77_16615 [XCT17038.1]; AB0R77_16820 [XCT17079.1]; AB0R77_04075 [XCT18226.1]; AB0R77_14080 [XCT16590.1]; AB0R77_16035 [XCT16928.1]; AB0R77_17465 [XCT17201.1]; AB0R77_17700 [XCT17244.1]; AB0R77_17655 [XCT17236.1]; AB0R77_16050 [XCT16931.1]
GT4 (5): AB0R77_16055 [XCT16932.1]; AB0R77_16640 [XCT17043.1]; AB0R77_16610 [XCT19385.1]; AB0R77_10520 (BshA) [XCT15929.1]; AB0R77_16045 [XCT16930.1]
GT26 (1): AB0R77_16725 [XCT17060.1]
GT28 (2): AB0R77_10270 [XCT15883.1]; AB0R77_07230 (MurG) [XCT18794.1]
GT51 (4): AB0R77_04970 [XCT18372.1]; AB0R77_14805 [XCT16701.1]; AB0R77_17415 [XCT17192.1]; AB0R77_10455 [XCT15917.1]
GT119 (4): AB0R77_07035 (FtsW) [XCT18760.1]; AB0R77_17760 [XCT17256.1]; AB0R77_13600 [XCT16498.1]; AB0R77_07225 (SpovE) [XCT18793.1]
GT122 (1): AB0R77_16040 [XCT16929.1]
GTnc (3): AB0R77_03480 [XCT18111.1]; AB0R77_03470 [XCT18109.1]; AB0R77_17625 [XCT17230.1]
PL1 (1): AB0R77_18040 [XCT17309.1]
PL9 (1): AB0R77_17965 [XCT17294.1]
CE4 (8): AB0R77_08080 [XCT18956.1]; AB0R77_12215 [XCT16244.1]; AB0R77_00960 (PdaB) [XCT17661.1]; AB0R77_10345 [XCT15898.1]; AB0R77_12175 [XCT16237.1]; AB0R77_03835 (PdaA) [XCT18179.1]; AB0R77_16100 [XCT16941.1]; AB0R77_04750 [XCT18332.1]
CE7 (1): AB0R77_01885 [XCT17826.1]
CE9 (1): AB0R77_16320 (NagA) [XCT16980.1]
CE12 (1): AB0R77_03960 [XCT18203.1]
CE14 (1): AB0R77_10525 (Bshb1) [XCT15930.1]
CEnc (1): AB0R77_05830 [XCT18534.1]
CBM50 (7): AB0R77_06670 [XCT18692.1]; AB0R77_10800 [XCT15983.1]; AB0R77_12900 [XCT16369.1]; AB0R77_12760 (SafA) [XCT16342.1]; AB0R77_10835 [XCT15990.1]; AB0R77_05975 [XCT18561.1]; AB0R77_14500 [XCT16648.1]
CBM50+CBM50 (2): AB0R77_04670 [XCT18317.1]; AB0R77_09885 [XCT15809.1]
CBM50+CBM50+CBM50+CBM50 (1): AB0R77_09970 [XCT15825.1]
CBM50+CBM50+GH18 (1): AB0R77_00120 [XCT17522.1]